L-histidine biosynthesis in Haloferula luteola

Class: Amino-acid biosynthesis. Proteins placed by automatic annotation (unreviewed entries).

Sub-pathway: L-histidine from 5-phospho-alpha-D-ribose 1-diphosphate
Step 1 of 9: ATP phosphoribosyltransferase (EC 2.4.2.17). Genes: hisG (HNR46_002753, A0A840V2I2)
  1-(5-phospho-beta-D-ribosyl)-ATP + diphosphate = 5-phospho-alpha-D-ribose 1-diphosphate + ATP [RHEA:18473]
Step 3 of 9: phosphoribosyl-AMP cyclohydrolase (EC 3.5.4.19); phosphoribosyl-ATP diphosphatase (EC 3.6.1.31). Genes: hisI (HNR46_002678, A0A840V4F2)
  1-(5-phospho-beta-D-ribosyl)-5'-AMP + H2O = 1-(5-phospho-beta-D-ribosyl)-5-[(5-phospho-beta-D-ribosylamino)methylideneamino]imidazole-4-carboxamide [RHEA:20049]
  1-(5-phospho-beta-D-ribosyl)-ATP + H2O = 1-(5-phospho-beta-D-ribosyl)-5'-AMP + diphosphate + H(+) [RHEA:22828]
Step 5 of 9: imidazole glycerol-phosphate synthase (EC 4.3.2.10). Genes: hisF (HNR46_000610, A0A840UZY1)
  5-[(5-phospho-1-deoxy-D-ribulos-1-ylimino)methylamino]-1-(5-phospho-beta-D-ribosyl)imidazole-4-carboxamide + L-glutamine = D-erythro-1-(imidazol-4-yl)glycerol 3-phosphate + 5-amino-1-(5-phospho-beta-D-ribosyl)imidazole-4-carboxamide + L-glutamate + H(+) [RHEA:24793]
Step 5 of 9: imidazole glycerol-phosphate synthase (EC 4.3.2.10); glutaminase (EC 3.5.1.2). Genes: hisH (HNR46_002336, A0A840V281)
  5-[(5-phospho-1-deoxy-D-ribulos-1-ylimino)methylamino]-1-(5-phospho-beta-D-ribosyl)imidazole-4-carboxamide + L-glutamine = D-erythro-1-(imidazol-4-yl)glycerol 3-phosphate + 5-amino-1-(5-phospho-beta-D-ribosyl)imidazole-4-carboxamide + L-glutamate + H(+) [RHEA:24793]
  L-glutamine + H2O = L-glutamate + NH4(+) [RHEA:15889]
Step 6 of 9: imidazoleglycerol-phosphate dehydratase (EC 4.2.1.19). Genes: hisB (HNR46_002335, A0A840V922)
  D-erythro-1-(imidazol-4-yl)glycerol 3-phosphate = 3-(imidazol-4-yl)-2-oxopropyl phosphate + H2O [RHEA:11040]
Step 7 of 9: histidinol-phosphate transaminase (EC 2.6.1.9). Genes: hisC (HNR46_000416, A0A840UWN6)
  L-histidinol phosphate + 2-oxoglutarate = 3-(imidazol-4-yl)-2-oxopropyl phosphate + L-glutamate [RHEA:23744]
Step 8 of 9: histidinol-phosphatase (EC 3.1.3.15). Genes: HNR46_002229 (A0A840VBD1)
  L-histidinol phosphate + H2O = L-histidinol + phosphate [RHEA:14465]
